Organism: Raoultibacter timonensis CE91-St30, genome GCF_022845715.1 (Actinomycetota); 5 of 12 orthologous groups of one pathway present.

- CpaB, Flp/Tad pilus assembly protein CpaB/RcpC (COG3745): MWL89_RS14025 (WP_102379966.1, 220 aa)
- CpaE, Flp/Tad pilus assembly ATPase CpaE/TadZ, contains N-terminal REC/TadZ_N domain (COG4963): MWL89_RS14020 (WP_244386830.1, 467 aa)
- CpaF, Flp/Tad pilus assembly ATPase CpaF/TadA (COG4962): MWL89_RS14015 (WP_244386827.1, 439 aa)
- TadB, Flp/Tad pilus assembly platform protein TadB (COG4965): MWL89_RS14010 (WP_180995266.1, 324 aa)
- TadC, Flp/Tad pilus assembly platform protein TadC (COG2064): MWL89_RS14005 (WP_244386825.1, 314 aa)
Not found in this genome: CpaA (COG4960), CpaC (COG4964), Flp (COG3847), RcpB (COG6008), TadD (COG5010), TadE (COG4961), TadF (COG6007)

Pathway or system: Flp/Tad pili.
